Organism: Thermoanaerobacter brockii subsp. finnii Ako-1. Proteins placed by automatic annotation (unreviewed entries).

Sub-pathway: L-tryptophan from chorismate
Step 1 of 5: anthranilate synthase (EC 4.1.3.27). Genes: trpE (Thebr_0913, E8URH1)
  chorismate + L-glutamine = anthranilate + pyruvate + L-glutamate + H(+) [RHEA:21732]
Step 2 of 5: anthranilate phosphoribosyltransferase (EC 2.4.2.18). Genes: trpD (Thebr_0915, E8URH3)
  N-(5-phospho-beta-D-ribosyl)anthranilate + diphosphate = 5-phospho-alpha-D-ribose 1-diphosphate + anthranilate [RHEA:11768]
Step 3 of 5: phosphoribosylanthranilate isomerase (EC 5.3.1.24). Genes: trpF (Thebr_0917, E8URH5)
  N-(5-phospho-beta-D-ribosyl)anthranilate = 1-(2-carboxyphenylamino)-1-deoxy-D-ribulose 5-phosphate [RHEA:21540]
Step 4 of 5: indole-3-glycerol-phosphate synthase (EC 4.1.1.48). Genes: trpC (Thebr_0916, E8URH4)
  1-(2-carboxyphenylamino)-1-deoxy-D-ribulose 5-phosphate + H(+) = (1S,2R)-1-C-(indol-3-yl)glycerol 3-phosphate + CO2 + H2O [RHEA:23476]
Step 5 of 5: tryptophan synthase (EC 4.2.1.20). Genes: trpB (Thebr_0918, E8URH6), trpA (Thebr_0919, E8URH7)
  (1S,2R)-1-C-(indol-3-yl)glycerol 3-phosphate + L-serine = D-glyceraldehyde 3-phosphate + L-tryptophan + H2O [RHEA:10532]

Pathway: L-tryptophan biosynthesis (amino-acid biosynthesis) in Thermoanaerobacter brockii subsp. finnii Ako-1.
